RNA processing > organelle machinery > pre-mRNA splicing > mitochondrial RNA splicing > group-II intron splicing > trans-splicing factor (OTP43)
Avicennia marina, MapMan bin assignment (PLAZA 5.0)

Identifier: 16.11.4.2.1.6
Parent bin: RNA processing > organelle machinery > pre-mRNA splicing > mitochondrial RNA splicing > group-II intron splicing

Genes assigned to this bin (1):
- MSTRG.21190
